3-deoxy-D-manno-octulosonate biosynthesis in Pseudofulvimonas gallinarii

Class: Carbohydrate biosynthesis. Proteins placed by automatic annotation (unreviewed entries).

Sub-pathway: 3-deoxy-D-manno-octulosonate from D-ribulose 5-phosphate
Step 2 of 3: 3-deoxy-8-phosphooctulonate synthase (EC 2.5.1.55). Genes: kdsA (EDC25_102118, A0A4R3LKH2)
  D-arabinose 5-phosphate + phosphoenolpyruvate + H2O = 3-deoxy-alpha-D-manno-2-octulosonate-8-phosphate + phosphate [RHEA:14053]
